# Carbohydrate metabolism > starch metabolism > granule initiation

Organism: Chenopodium quinoa
Source: MapMan bin assignment (PLAZA 5.0)

Carbohydrate metabolism > starch metabolism > granule initiation > initiation factor (PTST2) (2):
- LOC110713816 (uncharacterized LOC110713816)
- LOC110698030 (uncharacterized LOC110698030)

Carbohydrate metabolism > starch metabolism > granule initiation > initiation factor (PTST3) (2):
- AUR62042066
- AUR62026914

Carbohydrate metabolism > starch metabolism > granule initiation > initiation factor (MRC/PII1) (2):
- AUR62012410
- AUR62031532

Carbohydrate metabolism > starch metabolism > granule initiation > initiation factor (MFP1) (2):
- LOC110698754 (MAR-binding filament-like protein 1-1)
- LOC110703337 (MAR-binding filament-like protein 1-1)

Identifier: 3.2.1
Parent bin: Carbohydrate metabolism > starch metabolism
Child terms with annotated genes: Carbohydrate metabolism > starch metabolism > granule initiation > initiation factor (PTST2) (2); Carbohydrate metabolism > starch metabolism > granule initiation > initiation factor (PTST3) (2); Carbohydrate metabolism > starch metabolism > granule initiation > initiation factor (MRC/PII1) (2); Carbohydrate metabolism > starch metabolism > granule initiation > initiation factor (MFP1) (2)
